Peptidyl-diphthamide biosynthesis in Accipiter nisus

Class: Protein modification. Proteins placed by automatic annotation (unreviewed entries).

Member: 2-(3-amino-3-carboxypropyl)histidine synthase (EC 2.5.1.108). Genes: ENSANIG00000014738.1 (A0A8B9RZ90)
  L-histidyl-[translation elongation factor 2] + S-adenosyl-L-methionine = 2-[(3S)-amino-3-carboxypropyl]-L-histidyl-[translation elongation factor 2] + S-methyl-5'-thioadenosine + H(+) [RHEA:36783]
Member: diphthine methyl ester synthase (EC 2.1.1.314). Genes: ENSANIG00000013023.1 (A0A8B9NAY7)
  2-[(3S)-amino-3-carboxypropyl]-L-histidyl-[translation elongation factor 2] + 4 S-adenosyl-L-methionine = diphthine methyl ester-[translation elongation factor 2] + 4 S-adenosyl-L-homocysteine + 3 H(+) [RHEA:42652]
Other members. Genes: ENSANIG00000003029.1 (A0A8B9M5J7)
